Pentose and glucuronate interconversions - Candidatus Riesia pediculicola
KEGG pathway rip00040
Organism: Candidatus Riesia pediculicola (Prokaryotes > Bacteria > Enterobacteria > Riesia)
Projected from a reference pathway through KEGG orthologs, so not all of it need apply to this organism.
Only part of this genome's gene assignments is listed here.
Class: Metabolism > Carbohydrate metabolism

Reactions:
- D-Ribulose 5-phosphate <=> D-Xylulose 5-phosphate (R01529, EC 5.1.3.1). Catalysed by ribulose-phosphate 3-epimerase: rpe (RIEPE_0536).
